# Novobiocin biosynthesis - Pendulispora rubella
KEGG pathway prue00401
Organism: Pendulispora rubella (Prokaryotes > Bacteria > Myxococcota > Pendulispora)
Genes are placed on KEGG's reference pathway by orthology. The organism may not use every step.
Class: Metabolism > Biosynthesis of other secondary metabolites

[Reactions]
- L-Tyrosine <=> 3-(4-Hydroxyphenyl)pyruvate. L-Tyrosine + 2-Oxoglutarate <=> 3-(4-Hydroxyphenyl)pyruvate + L-Glutamate (R00734, EC 2.6.1.1, 2.6.1.9). Catalysed by aspartate aminotransferase: LVJ94_08480, LVJ94_30080, LVJ94_44325; histidinol-phosphate aminotransferase: LVJ94_30645.
